Valine, leucine and isoleucine degradation - Anaeromyxobacter oryzae
KEGG pathway aory00280
Organism: Anaeromyxobacter oryzae (Prokaryotes > Bacteria > Myxococcota > Anaeromyxobacter)
The steps and any description are KEGG's general ones. This genome's genes are matched to them by orthology.
Class: Metabolism > Amino acid metabolism

Leucine degradation, leucine => acetoacetate + acetyl-CoA (module M00036, partly present):
1. L-Leucine <=> 4-Methyl-2-oxopentanoate. L-Leucine + 2-Oxoglutarate <=> 4-Methyl-2-oxopentanoate + L-Glutamate (R01090, EC 2.6.1.42). Catalysed by branched-chain amino acid aminotransferase: ilvK (AMOR_10910), ilvE (AMOR_38140), AMOR_49990.
2. 4-Methyl-2-oxopentanoate + Enzyme N6-(lipoyl)lysine => [Dihydrolipoyllysine-residue (2-methylpropanoyl)transferase] S-(3-methylbutanoyl)dihydrolipoyllysine. Reaction R07601 then R07602. No gene is listed for this step.
3. [Dihydrolipoyllysine-residue (2-methylpropanoyl)transferase] S-(3-methylbutanoyl)dihydrolipoyllysine => 3-Methylbutanoyl-CoA + Enzyme N6-(dihydrolipoyl)lysine. 3-Methylbutanoyl-CoA + Enzyme N6-(dihydrolipoyl)lysine <=> CoA + [Dihydrolipoyllysine-residue (2-methylpropanoyl)transferase] S-(3-methylbutanoyl)dihydrolipoyllysine (R04097, EC 2.3.1.168). Catalysed by 2-oxoisovalerate dehydrogenase E2 component (dihydrolipoyl transacylase): AMOR_56750.
4. Enzyme N6-(dihydrolipoyl)lysine => Enzyme N6-(lipoyl)lysine. Enzyme N6-(dihydrolipoyl)lysine + NAD+ <=> Enzyme N6-(lipoyl)lysine + NADH + H+ (R07618, EC 1.8.1.4). Catalysed by dihydrolipoyl dehydrogenase: AMOR_56680.
5. From the product of step 3: 3-Methylbutanoyl-CoA => 3-Methylcrotonyl-CoA. 3-Methylbutanoyl-CoA + FAD <=> 3-Methylcrotonyl-CoA + FADH2 (R04095, EC 1.3.8.7). Catalysed by acyl-CoA dehydrogenase: AMOR_09790.
6. 3-Methylcrotonyl-CoA => 3-Methylglutaconyl-CoA. ATP + 3-Methylcrotonyl-CoA + HCO3- <=> ADP + Orthophosphate + 3-Methylglutaconyl-CoA (R04138, EC 6.4.1.4). Catalysed by 3-methylcrotonyl-CoA carboxylase beta subunit: AMOR_14200.
7. 3-Methylglutaconyl-CoA <=> (S)-3-Hydroxy-3-methylglutaryl-CoA. Reaction R02085. No gene is listed for this step.
8. (S)-3-Hydroxy-3-methylglutaryl-CoA => Acetoacetate. (S)-3-Hydroxy-3-methylglutaryl-CoA <=> Acetyl-CoA + Acetoacetate (R01360, EC 4.1.3.4). Catalysed by hydroxymethylglutaryl-CoA lyase: mvaB (AMOR_55000).

Propanoyl-CoA metabolism, propanoyl-CoA => succinyl-CoA (module M00741, partly present):
1. Propanoyl-CoA => (S)-Methylmalonyl-CoA. ATP + Propanoyl-CoA + HCO3- <=> ADP + Orthophosphate + (S)-Methylmalonyl-CoA (R01859, EC 6.4.1.3). Catalysed by propionyl-CoA carboxylase beta subunit: AMOR_28110.
2. (S)-Methylmalonyl-CoA <=> (R)-Methylmalonyl-CoA. (R)-Methylmalonyl-CoA <=> (S)-Methylmalonyl-CoA (R02765, EC 5.1.99.1). Catalysed by methylmalonyl-CoA/ethylmalonyl-CoA epimerase: mceE (AMOR_29280).
3. (R)-Methylmalonyl-CoA <=> Succinyl-CoA (R00833, EC 5.4.99.2). Catalysed by methylmalonyl-CoA mutase, N-terminal domain: AMOR_56840, AMOR_28380; methylmalonyl-CoA mutase, C-terminal domain: AMOR_56820.

Further reactions:
4-Methyl-2-oxopentanoate => 3-Methylbutanoyl-CoA. 4-Methyl-2-oxopentanoate + CoA + 2 Oxidized ferredoxin <=> 3-Methylbutanoyl-CoA + CO2 + 2 Reduced ferredoxin + H+ (R08566, EC 1.2.7.7). Catalysed by 2-oxoisovalerate ferredoxin oxidoreductase alpha subunit: porA (AMOR_34170); 2-oxoisovalerate/pyruvate ferredoxin oxidoreductase gamma subunit: AMOR_34150.
[Dihydrolipoyllysine-residue (2-methylpropanoyl)transferase] S-(2-methylbutanoyl)dihydrolipoyllysine => (S)-2-Methylbutanoyl-CoA + Enzyme N6-(dihydrolipoyl)lysine. (S)-2-Methylbutanoyl-CoA + Enzyme N6-(dihydrolipoyl)lysine <=> CoA + [Dihydrolipoyllysine-residue (2-methylpropanoyl)transferase] S-(2-methylbutanoyl)dihydrolipoyllysine (R03174, EC 2.3.1.168). Catalysed by 2-oxoisovalerate dehydrogenase E2 component (dihydrolipoyl transacylase): AMOR_56750.
(S)-2-Methylbutanoyl-CoA => 2-Methylbut-2-enoyl-CoA. (S)-2-Methylbutanoyl-CoA + Acceptor <=> 2-Methylbut-2-enoyl-CoA + Reduced acceptor (R03172, EC 1.3.8.1, 1.3.8.7). Catalysed by butyryl-CoA dehydrogenase: mmgC (AMOR_55300), AMOR_55310; acyl-CoA dehydrogenase: AMOR_09790.
2-Methylbut-2-enoyl-CoA => (2S,3S)-3-Hydroxy-2-methylbutanoyl-CoA. (2S,3S)-3-Hydroxy-2-methylbutanoyl-CoA <=> 2-Methylbut-2-enoyl-CoA + H2O (R04204, EC 4.2.1.17). Catalysed by 3-hydroxyacyl-CoA dehydrogenase / enoyl-CoA hydratase / 3-hydroxybutyryl-CoA epimerase: fadJ (AMOR_20470).
(2S,3S)-3-Hydroxy-2-methylbutanoyl-CoA <=> 2-Methylacetoacetyl-CoA. (2S,3S)-3-Hydroxy-2-methylbutanoyl-CoA + NAD+ <=> 2-Methylacetoacetyl-CoA + NADH + H+ (R04203, EC 1.1.1.35). Catalysed by 3-hydroxyacyl-CoA dehydrogenase / enoyl-CoA hydratase / 3-hydroxybutyryl-CoA epimerase: fadJ.
2-Methylacetoacetyl-CoA => Propanoyl-CoA + Acetyl-CoA. Propanoyl-CoA + Acetyl-CoA <=> CoA + 2-Methylacetoacetyl-CoA (R00927, EC 2.3.1.16). Catalysed by acetyl-CoA acyltransferase: AMOR_05010, fadI (AMOR_20480).
Acetyl-CoA <=> Acetoacetyl-CoA. 2 Acetyl-CoA <=> CoA + Acetoacetyl-CoA (R00238, EC 2.3.1.16, 2.3.1.9). Catalysed by acetyl-CoA C-acetyltransferase: atoB (AMOR_05910); acetyl-CoA acyltransferase: AMOR_05010, fadI.
[Dihydrolipoyllysine-residue (2-methylpropanoyl)transferase] S-(2-methylpropanoyl)dihydrolipoyllysine => 2-Methylpropanoyl-CoA + Enzyme N6-(dihydrolipoyl)lysine. 2-Methylpropanoyl-CoA + Enzyme N6-(dihydrolipoyl)lysine <=> CoA + [Dihydrolipoyllysine-residue (2-methylpropanoyl)transferase] S-(2-methylpropanoyl)dihydrolipoyllysine (R02662, EC 2.3.1.168). Catalysed by 2-oxoisovalerate dehydrogenase E2 component (dihydrolipoyl transacylase): AMOR_56750.
2-Methylpropanoyl-CoA => 2-Methylprop-2-enoyl-CoA. 2-Methylpropanoyl-CoA + Acceptor <=> 2-Methylprop-2-enoyl-CoA + Reduced acceptor (R02661, EC 1.3.8.1, 1.3.8.7). Catalysed by butyryl-CoA dehydrogenase: mmgC, AMOR_55310; acyl-CoA dehydrogenase: AMOR_09790.
2-Methylprop-2-enoyl-CoA => (S)-3-Hydroxyisobutyryl-CoA. 2-Methylprop-2-enoyl-CoA + H2O <=> (S)-3-Hydroxyisobutyryl-CoA (R04224, EC 4.2.1.17). Catalysed by 3-hydroxyacyl-CoA dehydrogenase / enoyl-CoA hydratase / 3-hydroxybutyryl-CoA epimerase: fadJ.
3-Methylcrotonyl-CoA <=> 3-Hydroxyisovaleryl-CoA. 3-Hydroxyisovaleryl-CoA <=> 3-Methylcrotonyl-CoA + H2O (R04137, EC 4.2.1.17). Catalysed by 3-hydroxyacyl-CoA dehydrogenase / enoyl-CoA hydratase / 3-hydroxybutyryl-CoA epimerase: fadJ.
Acetoacetate <=> Acetoacetyl-CoA. Succinyl-CoA + Acetoacetate <=> Succinate + Acetoacetyl-CoA (R00410, EC 2.8.3.5). Catalysed by 3-oxoacid CoA-transferase subunit A: scoA (AMOR_05900); 3-oxoacid CoA-transferase subunit B: dhcB (AMOR_05890).
L-Valine <=> 3-Methyl-2-oxobutanoic acid. L-Valine + 2-Oxoglutarate <=> 3-Methyl-2-oxobutanoic acid + L-Glutamate (R01214, EC 2.6.1.42). Catalysed by branched-chain amino acid aminotransferase: ilvK, ilvE, AMOR_49990.
3-Methyl-2-oxobutanoic acid => 2-Methylpropanoyl-CoA. 3-Methyl-2-oxobutanoic acid + CoA + 2 Oxidized ferredoxin <=> 2-Methylpropanoyl-CoA + CO2 + 2 Reduced ferredoxin + H+ (R07160, EC 1.2.7.7). Catalysed by 2-oxoisovalerate ferredoxin oxidoreductase alpha subunit: porA; 2-oxoisovalerate/pyruvate ferredoxin oxidoreductase gamma subunit: AMOR_34150.
2-Methyl-3-oxopropanoate => Propanoyl-CoA. 2-Methyl-3-oxopropanoate + CoA + NAD+ <=> Propanoyl-CoA + CO2 + NADH + H+ (R00922, EC 1.2.1.27). Catalysed by malonate-semialdehyde dehydrogenase (acetylating) / methylmalonate-semialdehyde dehydrogenase: mmsA-1_1 (AMOR_14800), mmsA-1_2 (AMOR_43880).
(S)-3-Methyl-2-oxopentanoic acid => (S)-2-Methylbutanoyl-CoA. (S)-3-Methyl-2-oxopentanoic acid + CoA + 2 Oxidized ferredoxin <=> (S)-2-Methylbutanoyl-CoA + CO2 + 2 Reduced ferredoxin + H+ (R08567, EC 1.2.7.7). Catalysed by 2-oxoisovalerate ferredoxin oxidoreductase alpha subunit: porA; 2-oxoisovalerate/pyruvate ferredoxin oxidoreductase gamma subunit: AMOR_34150.
L-Isoleucine <=> (S)-3-Methyl-2-oxopentanoic acid. L-Isoleucine + 2-Oxoglutarate <=> (S)-3-Methyl-2-oxopentanoic acid + L-Glutamate (R02199, EC 2.6.1.42). Catalysed by branched-chain amino acid aminotransferase: ilvK, ilvE, AMOR_49990.
